CTP biosynthesis via salvage pathway in Corchorus olitorius

Class: Pyrimidine metabolism. Proteins placed by automatic annotation (unreviewed entries).

Sub-pathway: CTP from cytidine
Step 1 of 3: uridine/cytidine kinase (EC 2.7.1.48). Genes: COLO4_29186 (A0A1R3HFU0)
  uridine + ATP = UMP + ADP + H(+) [RHEA:16825]
  cytidine + ATP = CMP + ADP + H(+) [RHEA:24674]
Step 1 of 3: uridine/cytidine kinase (EC 2.7.1.48). Genes: COLO4_17174 (A0A1R3JDS7), COLO4_07751 (A0A1R3KIS6)
  cytidine + ATP = CMP + ADP + H(+) [RHEA:24674]
  uridine + ATP = UMP + ADP + H(+) [RHEA:16825]
